Cobalamin transport and metabolism - Andreesenella acetica
KEGG pathway cace04980
Organism: Andreesenella acetica (Prokaryotes > Bacteria > Clostridia > Andreesenella)
The steps and any description are KEGG's general ones. This genome's genes are matched to them by orthology.
Class: Organismal Systems > Digestive system

Interactions and regulation (reference wiring, genes placed by orthology)
  Key: -> activation, -| inhibition, => induced expression, =| repressed expression, --- binding, -+- dissociation, ..> indirect effect, -/- lost interaction, ... state change.
  yvqK -> Cob(II)alamin (binding/association)

Genes
  yvqK (CACET_c21970): Cob(I)yrinic acid a,c-diamide adenosyltransferase YvqK [K00798; EC 2.5.1.17]
  metH1 (CACET_c06340): 5-methyltetrahydrofolate--homocysteine cobalamin methyltransferase MetH [K00548; EC 2.1.1.13]
